Thiamine metabolism in Metallosphaera sedula DSM 5348
Subsystem of KBase model GCF_000016605.1, a genome-scale metabolic model of Metallosphaera sedula DSM 5348. It holds 5 reactions and 4 genes.
The model file names no subsystems; reactions are grouped by the subsystem or pathway that their identifiers have in BiGG, VMH, KEGG or MetaCyc, so a group may be only a fragment of its pathway.

- ATP + Toxopyrimidine ⇌ ADP + H+ + 4-Amino-5-phosphomethyl-2-methylpyrimidine in the cytosol. ATP:4-amino-5-hydroxymethyl-2-methylpyrimidine 5-phosphotransferase (EC 2.7.1.49), encoded by thiD [MSED_RS03290] and thiD [MSED_RS00975].
- ATP + H+ + 4-Amino-5-phosphomethyl-2-methylpyrimidine ⇌ ADP + 4-Amino-2-methyl-5-diphosphomethylpyrimidine in the cytosol. ATP:4-amino-2-methyl-5-phosphomethylpyrimidine phosphotransferase (EC 2.7.4.7), encoded by thiD [MSED_RS03290] and thiD [MSED_RS00975].
- 4-Methyl-5--2-phosphoethyl-thiazole + 4-Amino-2-methyl-5-diphosphomethylpyrimidine ⇌ PPi + Thiamine phosphate in the cytosol. 2-methyl-4-amino-5-hydroxymethylpyrimidine-diphosphate:4-methyl-5-(2-phosphoethyl)-thiazole 2-methyl-4-aminopyridine-5-methenyltransferase (EC 2.5.1.3), encoded by thiD [MSED_RS03290] and MSED_RS11090 and MSED_RS02875.
- ATP + H+ + Thiamine phosphate ⇌ ADP + TPP in the cytosol. ATP:thiamin-phosphate phosphotransferase (EC 2.7.4.16), encoded by MSED_RS00100.
- Pyruvate + H+ + Glyceraldehyde3-phosphate → CO2 + 1-deoxy-D-xylulose5-phosphate in the cytosol. 1-Deoxy-D-xylulose-5-phosphate pyruvate-lyase (carboxylating) (EC 2.2.1.7), no gene assigned.

Genes: thiD, MSED_RS11090, MSED_RS02875, MSED_RS00100